Staphyloxanthin biosynthesis in Pedobacter steynii

Class: Carotenoid biosynthesis. Proteins placed by automatic annotation (unreviewed entries).

Other members. Genes: BFS30_15060 (A0A1D7QID1), SAMN05421820_1158 (A0A1H0JKY3)
